(S)-allantoin degradation in Pachysolen tannophilus NRRL Y-2460

Class: Nitrogen metabolism. Proteins placed by automatic annotation (unreviewed entries).

Sub-pathway: allantoate from (S)-allantoin
Step 1 of 1: allantoinase (EC 3.5.2.5). Genes: PACTADRAFT_31625 (A0A1E4U2J6)
  (S)-allantoin + H2O = allantoate + H(+) [RHEA:17029]
